Lipoprotein biosynthesis (signal peptide cleavage) in Aquirufa antheringensis

Class: Protein modification. Proteins placed by automatic annotation (unreviewed entries).

Other members. Genes: lspA (EWU20_05380, A0A4Q9BF10)
